One subsystem of EMBL GEMs Aquimarina pacifica SW150, a genome-scale metabolic model of Aquimarina pacifica SW150: 45 reactions and 28 genes.
The model file names no subsystems; reactions are grouped by the subsystem or pathway that their identifiers have in BiGG, VMH, KEGG or MetaCyc, so a group may be only a fragment of its pathway.

1. Acetoin transport via ABC system
   ATP [cytosol] + H2O [cytosol] + R Acetoin [extracellular space] → ADP [cytosol] + H+ [cytosol] + Phosphate [cytosol] + R Acetoin [cytosol]

2. Adenosine transport in via proton symport
   Adenosine [extracellular space] + H+ [extracellular space] → Adenosine [cytosol] + H+ [cytosol]
   Genes: WP_025741184.1

3. L-arabinose transport via proton symport
   L-Arabinose [extracellular space] + H+ [extracellular space] ⇌ L-Arabinose [cytosol] + H+ [cytosol]
   Genes: WP_025741998.1

4. L aspartate reversible transport via proton symport
   L-Aspartate [extracellular space] + H+ [extracellular space] ⇌ L-Aspartate [cytosol] + H+ [cytosol]
   Genes: WP_025740760.1

5. Cadmium transport out via ABC system, EC 3.6.3.46
   ATP [cytosol] + Cadmium [cytosol] + H2O [cytosol] → ADP [cytosol] + H+ [cytosol] + Phosphate [cytosol] + Cadmium [extracellular space]
   Genes: WP_025740681.1 or WP_025743382.1

6. Cobalt (Co+2) transport via diffusion (extracellular to cytoplasm)
   Co2+ [cytosol] ⇌ Co2+ [extracellular space]

7. Copper export via ATPase, EC 3.6.3.4
   ATP [cytosol] + Cu2+ [cytosol] + H2O [cytosol] → ADP [cytosol] + H+ [cytosol] + Phosphate [cytosol] + Cu2+ [extracellular space]
   Genes: WP_025740679.1 or WP_025740788.1

8. Cytidine transport in via proton symport
   Cytidine [extracellular space] + H+ [extracellular space] → Cytidine [cytosol] + H+ [cytosol]
   Genes: WP_025741184.1

9. Diacetyl transport out via proton antiport
   H+ [extracellular space] + Diacetyl [cytosol] → H+ [cytosol] + Diacetyl [extracellular space]

10. D-alanine transport via proton symport
   D-Alanine [extracellular space] + H+ [extracellular space] ⇌ D-Alanine [cytosol] + H+ [cytosol]
   Genes: WP_025741542.1

11. D-serine transport via proton symport
   H+ [extracellular space] + D-Serine [extracellular space] ⇌ H+ [cytosol] + D-Serine [cytosol]
   Genes: WP_025741542.1

12. Iron (II) transport via ABC system
   ATP [cytosol] + H2O [cytosol] + Fe2+ [extracellular space] → ADP [cytosol] + Fe2+ [cytosol] + H+ [cytosol] + Phosphate [cytosol]
   Genes: WP_025743552.1 or WP_025743983.1

13. Iron  III  dicitrate transport via ABC system
   ATP [cytosol] + H2O [cytosol] + 2 Citrate [extracellular space] + Fe3+ [extracellular space] → ADP [cytosol] + 2 Citrate [cytosol] + Fe3+ [cytosol] + H+ [cytosol] + Phosphate [cytosol]
   Genes: WP_025743388.1

14. D-galacturonate transport via proton symport, reversible
   D-Galacturonate [extracellular space] + H+ [extracellular space] ⇌ D-Galacturonate [cytosol] + H+ [cytosol]
   Genes: WP_025739582.1

15. D gluconate transport via proton symport
   H+ [extracellular space] + D Gluconate [extracellular space] → H+ [cytosol] + D Gluconate [cytosol]
   Genes: WP_025740389.1

16. D-gluconate transport via proton symport, reversible
   D-Gluconate [extracellular space] + H+ [extracellular space] ⇌ D-Gluconate [cytosol] + H+ [cytosol]
   Genes: WP_025740389.1

17. D-glucuronate transport via proton symport, reversible
   D-Glucuronate [extracellular space] + H+ [extracellular space] ⇌ D-Glucuronate [cytosol] + H+ [cytosol]
   Genes: WP_025739582.1

18. L glutamate transport via proton symport  reversible
   L-Glutamate [extracellular space] + H+ [extracellular space] ⇌ L-Glutamate [cytosol] + H+ [cytosol]
   Genes: WP_025740393.1 or WP_025740760.1

19. Na+/glutamate symport
   L-Glutamate [extracellular space] + Sodium [extracellular space] → L-Glutamate [cytosol] + Sodium [cytosol]
   Genes: WP_025740393.1

20. Hexadecanoate transport via proton symport
   H+ [periplasm] + Hexadecanoate (n-C16:0) [periplasm] → H+ [cytosol] + Hexadecanoate (n-C16:0) [cytosol]
   Genes: WP_025740018.1

21. Ydroxyphenylacetate transport in via proton symporter
   H+ [extracellular space] + 4-Hydroxyphenylacetate [extracellular space] ⇌ H+ [cytosol] + 4-Hydroxyphenylacetate [cytosol]

22. L isoleucine reversible transport via proton symport
   H+ [extracellular space] + L-Isoleucine [extracellular space] ⇌ H+ [cytosol] + L-Isoleucine [cytosol]
   Genes: WP_025742207.1

23. Inositol transport in via proton symport
   H+ [extracellular space] + Myo-Inositol [extracellular space] ⇌ H+ [cytosol] + Myo-Inositol [cytosol]

24. Potassium transport via uniport (facilitated diffusion)
   Potassium [extracellular space] → Potassium [cytosol]
   Genes: WP_025742125.1

25. Lactose transport via PEP:Pyr PTS
   Phosphoenolpyruvate [cytosol] + Lactose [extracellular space] → Pyruvate [cytosol] + Lactose-6-phosphate [cytosol]

26. L leucine reversible transport via proton symport
   H+ [extracellular space] + L-Leucine [extracellular space] ⇌ H+ [cytosol] + L-Leucine [cytosol]
   Genes: WP_025742207.1

27. L lysine transport out via proton antiport reversible
   L-Lysine [cytosol] + H+ [extracellular space] → H+ [cytosol] + L-Lysine [extracellular space]
   Genes: WP_025743628.1

28. Malate HNa lactate antiporter
   L-Lactate [cytosol] + Sodium [cytosol] + 2 H+ [extracellular space] + L-Malate [extracellular space] → 2 H+ [cytosol] + L-Malate [cytosol] + L-Lactate [extracellular space] + Sodium [extracellular space]
   Genes: WP_025743101.1

29. MALTHPabc
   ATP [cytosol] + H2O [cytosol] + Maltoheptaose [extracellular space] → ADP [cytosol] + H+ [cytosol] + Maltoheptaose [cytosol] + Phosphate [cytosol]

30. Magnesium transport in/out via permease (no H+)
   Magnesium [extracellular space] → Magnesium [cytosol]
   Genes: WP_025741286.1

31. Manganese transport via ABC system, EC 3.6.3.35
   ATP [cytosol] + H2O [cytosol] + Mn2+ [extracellular space] → ADP [cytosol] + H+ [cytosol] + Mn2+ [cytosol] + Phosphate [cytosol]
   Genes: WP_025742544.1 and WP_025742545.1 and WP_025742546.1 and WP_025742547.1

32. Manganese transport in via proton symport
   H+ [extracellular space] + Mn2+ [extracellular space] → H+ [cytosol] + Mn2+ [cytosol]
   Genes: WP_081740342.1

33. Ammonia ireversible transport (periplasm)
   H+ [periplasm] + Ammonium [periplasm] → H+ [cytosol] + Ammonium [cytosol]
   Genes: WP_025741406.1

34. Nickel transport via ABC system, EC 3.6.3.24
   ATP [cytosol] + H2O [cytosol] + Nickel [extracellular space] → ADP [cytosol] + H+ [cytosol] + Nickel [cytosol] + Phosphate [cytosol]

35. O-antigen unit (O5) translocase
   H+ [periplasm] + Undecaprenyl diphosphate galactose-rhamnose-mannose-abequose-acetyl [cytosol] → H+ [cytosol] + Undecaprenyl diphosphate galactose-rhamnose-mannose-abequose-acetyl [periplasm]

36. O-antigen unit (O5) translocase
   Undecaprenyl diphosphate galactose-rhamnose-mannose-abequose-acetyl [periplasm] → Undecaprenyl diphosphate galactose-rhamnose-mannose-abequose-acetyl [extracellular space]

37. Octadecanoate transport via proton symport
   H+ [periplasm] + Octadecanoate (n-C18:0) [periplasm] → H+ [cytosol] + Octadecanoate (n-C18:0) [cytosol]

38. Octadecenoate transport via proton symport
   H+ [periplasm] + Octadecenoate (n-C18:1) [periplasm] → H+ [cytosol] + Octadecenoate (n-C18:1) [cytosol]

39. PACt2r
   H+ [extracellular space] + Phenylacetic acid [extracellular space] ⇌ H+ [cytosol] + Phenylacetic acid [cytosol]

40. Sulfate transport in via proton symport
   H+ [extracellular space] + Sulfate [extracellular space] → H+ [cytosol] + Sulfate [cytosol]
   Genes: WP_025742317.1 or WP_051477547.1

41. Sulfur diffusion
   Sulfur [extracellular space] ⇌ Sulfur [cytosol]
   Genes: none (spontaneous)

42. Thymidine transport in via proton symport
   H+ [extracellular space] + Thymidine [extracellular space] → H+ [cytosol] + Thymidine [cytosol]
   Genes: WP_025741184.1

43. Tetradecanoate transport via proton symport
   H+ [periplasm] + Tetradecanoate (n-C14:0) [periplasm] → H+ [cytosol] + Tetradecanoate (n-C14:0) [cytosol]

44. Urate permease
   H+ [extracellular space] + Urate [extracellular space] ⇌ H+ [cytosol] + Urate [cytosol]

45. L valine reversible transport via proton symport
   H+ [extracellular space] + L-Valine [extracellular space] ⇌ H+ [cytosol] + L-Valine [cytosol]
   Genes: WP_025742207.1

Genes: WP_025741184.1, WP_025741998.1, WP_025740760.1, WP_025740681.1, WP_025743382.1, WP_025740679.1, WP_025740788.1, WP_025741542.1, WP_025743552.1, WP_025743983.1, WP_025743388.1, WP_025739582.1, WP_025740389.1, WP_025740393.1, WP_025740018.1, WP_025742207.1, WP_025742125.1, WP_025743628.1, WP_025743101.1, WP_025741286.1, WP_025742544.1, WP_025742545.1, WP_025742546.1, WP_025742547.1, WP_081740342.1, WP_025741406.1, WP_025742317.1, WP_051477547.1

Subsystem: Transport